Photosynthesis > photophosphorylation > cytochrome b6/f complex > assembly > CCB cytochrome b6 maturation system (system IV) > assembly factor (CCB4)
Eragrostis curvula, MapMan bin assignment (PLAZA 5.0)

Identifier: 1.1.2.9.1.4
Parent bin: Photosynthesis > photophosphorylation > cytochrome b6/f complex > assembly > CCB cytochrome b6 maturation system (system IV)

Genes assigned to this bin (1):
- EJB05_39928
